Methane metabolism in Lelliottia amnigena
Subsystem of Lelliottia_amnigena_S3_bc3_testmultiplegenomes (TheMEMOLab/SalmonMicrobialGenomeAtlas_SMGA), a genome-scale metabolic model of Lelliottia amnigena. It holds 7 reactions and 12 genes.
The model file names no subsystems; reactions are grouped by the subsystem or pathway that their identifiers have in BiGG, VMH, KEGG or MetaCyc, so a group may be only a fragment of its pathway.

1. Hydrogen Coenzyme F420 oxidoreductase, EC 1.12.98.1
   Hydrogen + coF240 <-> coF240h  (cytosol)
   Genes: Lelliottia_amnigena_S3_bc3__testmultiplegenomes.RAST.CDS.4504 or Lelliottia_amnigena_S3_bc3__testmultiplegenomes.RAST.CDS.1213

2. S Formylglutathione hydrolase, EC 3.1.2.12
   H2O + S-Formylglutathione <-> H+ + Reduced glutathione + Formate  (cytosol)
   Genes: Lelliottia_amnigena_S3_bc3__testmultiplegenomes.RAST.CDS.941

3. S hydroxymethylglutathione synthase, EC 4.4.1.22
   Reduced glutathione + Formaldehyde <-> Hydroxymethylglutathione  (cytosol)
   Genes: unknown gene

4. S hydroxymethylglutathione dehydrogenase, EC 1.-.-.-, 1.1.1.284
   Nicotinamide adenine dinucleotide + Hydroxymethylglutathione <-> H+ + Nicotinamide adenine dinucleotide - reduced + S-Formylglutathione  (cytosol)
   Genes: Lelliottia_amnigena_S3_bc3__testmultiplegenomes.RAST.CDS.4754

5. ATP D fructose 6 phosphate 1 phosphotransferase, EC 2.7.1.11
   ATP + D-Fructose 6-phosphate -> H+ + ADP + D-Fructose 1,6-bisphosphate  (cytosol)
   Genes: (Lelliottia_amnigena_S3_bc3__testmultiplegenomes.RAST.CDS.4363 or Lelliottia_amnigena_S3_bc3__testmultiplegenomes.RAST.CDS.4362) or Lelliottia_amnigena_S3_bc3__testmultiplegenomes.RAST.CDS.2413

6. D Fructose 1 6 bisphosphate 1 phosphohydrolase, EC 3.1.3.11
   H2O + D-Fructose 1,6-bisphosphate -> Phosphate + D-Fructose 6-phosphate  (cytosol)
   Genes: Lelliottia_amnigena_S3_bc3__testmultiplegenomes.RAST.CDS.3000 or (Lelliottia_amnigena_S3_bc3__testmultiplegenomes.RAST.CDS.2404 or Lelliottia_amnigena_S3_bc3__testmultiplegenomes.RAST.CDS.2403)

7. D fructose 1 6 bisphosphate D glyceraldehyde 3 phosphate lyase glycerone phosphate forming, EC 4.1.2.13
   D-Fructose 1,6-bisphosphate <-> Dihydroxyacetone phosphate + Glyceraldehyde 3-phosphate  (cytosol)
   Genes: Lelliottia_amnigena_S3_bc3__testmultiplegenomes.RAST.CDS.1624 or Lelliottia_amnigena_S3_bc3__testmultiplegenomes.RAST.CDS.887